MapMan bin: Cytoskeleton organisation > microtubular network > microtubule Tubulin heterodimer formation > Augmin gamma-Tubulin Ring Complex recruiting complex > component AUG2
Species: Magnolia biondii
Database: MapMan bin assignment (PLAZA 5.0)
Identifier: 20.1.2.2.2
Parent bin: Cytoskeleton organisation > microtubular network > microtubule Tubulin heterodimer formation > Augmin gamma-Tubulin Ring Complex recruiting complex

Genes assigned to this bin (1):
- MBI15_g08964_MAGBIO
